# Sulfoquinovose metabolism - Rhizobium indicum
KEGG pathway rii00566
Organism: Rhizobium indicum (Prokaryotes > Bacteria > Alphaproteobacteria > Rhizobium)
The steps and any description are KEGG's general ones. This genome's genes are matched to them by orthology.

Sulfoquinovose degradation, sulfoglycolytic Embden-Meyerhof pathway, beta-sulfoquinovose => (S)-DHPS (module M01049, partly present):
(1) 6-Sulfo-beta-D-quinovose <=> 6-Deoxy-6-sulfo-D-fructose (R10765, EC 5.3.1.31). Catalysed by sulfoquinovose isomerase: FFM53_020585.
(2) 6-Deoxy-6-sulfo-D-fructose => 6-Deoxy-6-sulfo-D-fructose 1-phosphate. ATP + 6-Deoxy-6-sulfo-D-fructose <=> ADP + 6-Deoxy-6-sulfo-D-fructose 1-phosphate (R10970, EC 2.7.1.184). Catalysed by sulfofructose kinase: FFM53_026170.
(3) 6-Deoxy-6-sulfo-D-fructose 1-phosphate => (2S)-3-Sulfolactaldehyde. Reaction R10760. No gene is listed for this step.
(4) (2S)-3-Sulfolactaldehyde => (2S)-2,3-Dihydroxypropane-1-sulfonate. Reaction R10719. No gene is listed for this step.

Further reactions:
UDP-glucose => UDP-6-sulfoquinovose. UDP-glucose + Sulfite <=> UDP-6-sulfoquinovose + H2O (R05775, EC 3.13.1.1). Catalysed by UDP-sulfoquinovose synthase: FFM53_017340.
(2R)-3-Sulfolactate <=> 3-Sulfopyruvate. (2R)-3-Sulfolactate + NAD+ <=> 3-Sulfopyruvate + NADH + H+ (R07136, EC 1.1.1.37). Catalysed by malate dehydrogenase: mdh (FFM53_014820).
